O-Antigen nucleotide sugar biosynthesis - Deinococcus psychrotolerans
KEGG pathway dph00541
Organism: Deinococcus psychrotolerans (Prokaryotes > Bacteria > Deinococcota > Deinococcus)
Derived from the reference map by orthology, which does not show that the pathway is active here.
Class: Metabolism > Glycan biosynthesis and metabolism

The O-antigen is a repetitive glycan polymer with a repeat unit of two to six sugar residues, and comprises the outermost and immunogenic domain of the lipopolysaccharide (map00540). Most of the sugar residues are derived from nucleotide sugars and the genes for their biosynthesis seem to be well conserved among Gram-negative bacterial species. They include UDP-sugars synthesized from Glc-1P via UDP-Glc or from GlcNAc-1P via UDP-GlcNAc, GDP-sugars synthesized from Fru-6P via GDP-Man, and dTDP-sugars and CDP-sugars synthesized from Glc-1P via dTDP-Glc and CDP-Glc, respectively. CMP-sugars are also synthesized from UDP-GlcNAc. The O-antigen nucleotide sugar biosynthesis genes often form gene clusters with glycosyltransferase genes and other processing genes such as for translocation and polymerization.

dTDP-L-Rha biosynthesis, Glc-1P => dTDP-L-Rha (module M00793, complete in this genome)
(1) D-Glucose 1-phosphate => dTDP-glucose. dTTP + D-Glucose 1-phosphate <=> Diphosphate + dTDP-glucose (R02328, EC 2.7.7.24). Catalysed by glucose-1-phosphate thymidylyltransferase: rfbA (EHF33_04350), EHF33_04405.
(2) dTDP-glucose => dTDP-4-oxo-6-deoxy-D-glucose. dTDP-glucose <=> dTDP-4-oxo-6-deoxy-D-glucose + H2O (R06513, EC 4.2.1.46). Catalysed by dTDP-glucose 4,6-dehydratase: rfbB (EHF33_04355).
(3) dTDP-4-oxo-6-deoxy-D-glucose <=> dTDP-4-dehydro-beta-L-rhamnose (R06514, EC 5.1.3.13). Catalysed by dTDP-4-dehydrorhamnose 3,5-epimerase: EHF33_04345.
(4) dTDP-4-dehydro-beta-L-rhamnose => dTDP-L-rhamnose. dTDP-L-rhamnose + NADP+ <=> dTDP-4-dehydro-beta-L-rhamnose + NADPH + H+ (R02777, EC 1.1.1.133). Catalysed by dTDP-4-dehydrorhamnose reductase: EHF33_04340.

Further reactions
* UDP-N-acetyl-alpha-D-glucosamine <=> UDP-N-acetyl-D-mannosamine (R00420, EC 5.1.3.14). Catalysed by UDP-N-acetylglucosamine 2-epimerase (non-hydrolysing): EHF33_07695.
* D-Mannose 1-phosphate <=> GDP-mannose. GTP + D-Mannose 1-phosphate <=> Diphosphate + GDP-mannose (R00885, EC 2.7.7.13). Catalysed by mannose-1-phosphate guanylyltransferase: EHF33_04400.
* N-Acetyl-alpha-D-glucosamine 1-phosphate => UDP-N-acetyl-alpha-D-glucosamine. UTP + N-Acetyl-alpha-D-glucosamine 1-phosphate <=> Diphosphate + UDP-N-acetyl-alpha-D-glucosamine (R00416, EC 2.7.7.23). Catalysed by bifunctional UDP-N-acetylglucosamine pyrophosphorylase / glucosamine-1-phosphate N-acetyltransferase: glmU (EHF33_00465).

Other genes on the map
* galE (EHF33_16615): UDP-glucose 4-epimerase GalE [K01784; EC 5.1.3.2]
* glf (EHF33_09505): UDP-galactopyranose mutase [K01854; EC 5.4.99.9]
* EHF33_00170: class I mannose-6-phosphate isomerase [K01809; EC 5.3.1.8]

Compounds on the reference map, across all species
UDP-glucose; UDP-N-acetyl-alpha-D-glucosamine; UDP-alpha-D-galactose; D-Fructose 6-phosphate; GDP-mannose; D-Glucose 1-phosphate; CMP-N-acetylneuraminate; UDP-glucuronate; UDP-N-acetyl-D-galactosamine; N-Acetylneuraminate; D-Mannose 6-phosphate; GDP-L-fucose; CDP-glucose; UDP-D-galacturonate; D-Mannose 1-phosphate; N-Acetyl-D-mannosamine; dTDP-4-dehydro-beta-L-rhamnose; dTDP-glucose; UDP-N-acetyl-D-mannosamine; CDP-4-dehydro-6-deoxy-D-glucose; GDP-4-dehydro-6-deoxy-D-mannose; CDP-abequose; UDP-L-iduronate; GDP-6-deoxy-D-talose; GDP-6-deoxy-D-mannose; dTDP-6-deoxy-beta-L-talose; dTDP-L-rhamnose; CDP-3,6-dideoxy-D-glucose; CDP-3,6-dideoxy-D-mannose; UDP-alpha-D-galactofuranose; dTDP-4-amino-4,6-dideoxy-D-glucose; CDP-4-dehydro-3,6-dideoxy-D-glucose; dTDP-4-amino-4,6-dideoxy-D-galactose; N-Acetyl-alpha-D-glucosamine 1-phosphate; UDP-N-acetyl-2-amino-2-deoxy-D-glucuronate; UDP-2-acetamido-4-dehydro-2,6-dideoxyglucose; UDP-2-acetamido-4-amino-2,4,6-trideoxy-alpha-D-glucose; dTDP-4-acetamido-4,6-dideoxy-D-glucose; UDP-N-acetyl-D-mannosaminouronate; dTDP-D-fucose; dTDP-4-oxo-6-deoxy-D-glucose; dTDP-3-oxo-6-deoxy-D-glucose; dTDP-3-amino-3,6-dideoxy-D-glucose; UDP-N-acetyl-D-galactosaminuronic acid; CDP-4-dehydro-3,6-dideoxy-D-glucose epimer; CDP-ascarylose; UDP-2,3-diacetamido-2,3-dideoxy-alpha-D-glucuronate; UDP-2,3-diacetamido-2,3-dideoxy-alpha-D-mannuronate; UDP-2-acetamido-2,6-dideoxy-beta-L-arabino-hexos-4-ulose; dTDP-3-amino-3,6-dideoxy-alpha-D-galactopyranose; dTDP-3-dehydro-6-deoxy-alpha-D-galactopyranose; UDP-4-amino-4,6-dideoxy-N-acetyl-beta-L-altrosamine; UDP-2,4-bis(acetamido)-2,4,6-trideoxy-beta-L-altropyranose; 2,4-Bis(acetamido)-2,4,6-trideoxy-beta-L-altropyranose; Pseudaminic acid; CMP-pseudaminic acid; dTDP-3-acetamido-3,6-dideoxy-alpha-D-galactopyranose; UDP-2-acetamido-3-amino-2,3-dideoxy-alpha-D-glucuronate; UDP-2-acetamido-2-deoxy-alpha-D-ribo-hex-3-uluronate; dTDP-4-acetamido-4,6-dideoxy-alpha-D-galactose; GDP-4-dehydro-3,6-dideoxy-alpha-D-mannose; GDP-beta-L-colitose; GDP-4-amino-4,6-dideoxy-alpha-D-mannose; GDP-4-acetamido-4,6-dideoxy-alpha-D-mannose; dTDP-alpha-D-fucofuranose; UDP-2-acetamido-2,6-dideoxy-beta-L-talose; UDP-2-acetamido-2,6-dideoxy-beta-L-lyxo-4-hexulose; UDP-N-acetyl-beta-L-fucosamine; UDP-2-acetamido-2-deoxy-alpha-D-galacturonamide; UDP-2,3-dideoxy-2-acetamido-3-acetamidino-alpha-D-mannuronic acid; UDP-2-acetamido-4-(D-alanylamino)-2,4,6-trideoxy-alpha-D-glucopyranose; UDP-2-acetamido-4-(D-alanylamino)-2,4,6-trideoxy-alpha-D-mannopyranose; 2-Acetamido-4-(D-alanylamino)-2,4,6-trideoxy-D-mannopyranose; 5-N-Acetyl-7-N-(D-alanyl)-legionaminic acid; CMP-5-N-acetyl-7-N-(D-alanyl)-legionaminic acid; UDP-2,4-diacetamido-2,4,6-trideoxy-beta-L-idose; UDP-2,4-diacetamido-2,4,6-trideoxy-beta-L-gulose; 2,4-Diacetamido-2,4,6-trideoxy-beta-L-gulose; 5,7-Diacetamido-3,5,7,9-tetradeoxy-L-glycero-D-galacto-non-2-ulosonic acid; CMP-5,7-diacetamido-3,5,7,9-tetradeoxy-L-glycero-D-galacto-non-2-ulosonic acid; dTDP-3-acetamido-3,6-dideoxy-alpha-D-glucose; UDP-2-acetamido-2,6-dideoxy-beta-L-mannose; UDP-2-acetamido-2,6-dideoxy-beta-L-glucose; UDP-2-acetamido-2,6-dideoxy-alpha-D-galactose; UDP-2-acetamido-2,6-dideoxy-alpha-D-glucose; UDP-2,6-dideoxy-2-acetamidino-beta-L-galactose; UDP-4-amino-4,6-dideoxy-N-acetyl-beta-L-idosamine; GDP-N-formyl-alpha-D-perosamine; UDP-2-acetamido-4-amino-2,4,6-trideoxy-D-galactose; UDP-2-acetamido-2-deoxy-L-altruronic acid

Modules complete in this genome
* dTDP-L-Rha biosynthesis, Glc-1P => dTDP-L-Rha (M00793)

Related pathways
* Amino sugar and nucleotide sugar metabolism
